Clusters of the STRING functional association network
Organism: Henningerozyma blattae CBS 6284
Each line gives the genes, then the name.

TBLA0A02710, TBLA0A06530, TBLA0A09600, TBLA0A09760, TBLA0A10090, TBLA0B00950, TBLA0B01310, TBLA0B01570, TBLA0B02060, TBLA0B02970, TBLA0B03170, TBLA0B03210, TBLA0B04700, TBLA0B10140, TBLA0C02570, TBLA0C06860, TBLA0D00230, TBLA0D00550, TBLA0D03220, TBLA0D04190, TBLA0F01190, TBLA0F01920, TBLA0I03180, TBLA0J01190 -> Mixed, incl. O2/CO2 exchange in erythrocytes, and De novo UMP biosynthetic process
TBLA0A09600, TBLA0A09760, TBLA0A10090, TBLA0B01310, TBLA0B01570, TBLA0B02060, TBLA0B02970, TBLA0B03170, TBLA0B03210, TBLA0B04700, TBLA0B10140, TBLA0D03220, TBLA0D04190, TBLA0F01190, TBLA0F01920, TBLA0I03180 -> O2/CO2 exchange in erythrocytes, and De novo UMP biosynthetic process
TBLA0A09760, TBLA0A10090, TBLA0B02970, TBLA0B03170, TBLA0B03210, TBLA0B04700, TBLA0B10140, TBLA0D03220, TBLA0F01190, TBLA0F01920, TBLA0I03180 -> Mixed, incl. De novo UMP biosynthetic process, and Bul1-like
TBLA0A09760, TBLA0B03170, TBLA0B04700, TBLA0B10140, TBLA0F01920, TBLA0I03180 -> De novo UMP biosynthetic process, and Got1/Sft2-like family
TBLA0A06530, TBLA0B00950, TBLA0C02570, TBLA0C06860, TBLA0D00550 -> glutamyl-tRNA(Gln) amidotransferase complex, and TLDc domain
TBLA0A06010, TBLA0A07420, TBLA0B02990, TBLA0B04410, TBLA0B06070, TBLA0B08210, TBLA0C00480, TBLA0C00580, TBLA0C00900, TBLA0C05220, TBLA0C07030, TBLA0D04570, TBLA0E02660, TBLA0E04570, TBLA0F01170, TBLA0G02090, TBLA0G02640, TBLA0G03170, TBLA0H00460, TBLA0H03250, TBLA0I00570, TBLA0I01670, TBLA0J00940 -> Riboflavin metabolism, and Coenzyme A biosynthetic process
TBLA0A06010, TBLA0B02990, TBLA0B08210, TBLA0C00580, TBLA0D04570, TBLA0E02660, TBLA0E04570, TBLA0F01170, TBLA0G02090, TBLA0G02640, TBLA0G03170, TBLA0H00460, TBLA0I00570 -> Riboflavin metabolism, and Coronin
TBLA0B02990, TBLA0B08210, TBLA0D04570, TBLA0G02090, TBLA0I00570 -> Riboflavin metabolic process
TBLA0A07420, TBLA0B04410, TBLA0B06070, TBLA0C00480, TBLA0C00900, TBLA0C05220, TBLA0C07030, TBLA0H03250, TBLA0I01670, TBLA0J00940 -> Coenzyme A biosynthetic process, and Pantothenate metabolic process
TBLA0A07420, TBLA0B06070, TBLA0C00900, TBLA0C07030, TBLA0H03250 -> Coenzyme A biosynthetic process
TBLA0A04140, TBLA0A04840, TBLA0B02710, TBLA0B07580, TBLA0C03540, TBLA0C06120, TBLA0D03650, TBLA0D03890, TBLA0D04380, TBLA0E00550, TBLA0H01540 -> Amino acid salvage, and Polyamine metabolic process
TBLA0A04840, TBLA0B07580, TBLA0C06120, TBLA0D03890, TBLA0D04380, TBLA0E00550 -> Amino acid salvage
TBLA0A04140, TBLA0B02710, TBLA0C03540, TBLA0D03650, TBLA0H01540 -> Polyamine metabolic process, and Peptidyl-lysine modification to peptidyl-hypusine
TBLA0A02670, TBLA0A02730, TBLA0A04290, TBLA0A06420, TBLA0A06640, TBLA0A09520, TBLA0A10410, TBLA0B00350, TBLA0B00420, TBLA0B00430, TBLA0B00440, TBLA0B02050, TBLA0B03410, TBLA0B03780, TBLA0B05440, TBLA0B05830, TBLA0B06720, TBLA0B07420, TBLA0B07520, TBLA0B08150, TBLA0B08410, TBLA0B08820, TBLA0B09610, TBLA0B09720, TBLA0B10060, TBLA0C01620, TBLA0C02730, TBLA0C03270, TBLA0D01770, TBLA0D02840, TBLA0D03760, TBLA0D05060, TBLA0D05310, TBLA0D05550, TBLA0E01030, TBLA0E02510, TBLA0E03050, TBLA0E03070, TBLA0E03430, TBLA0E03440, TBLA0F01820, TBLA0G01190, TBLA0G01800, TBLA0G02300, TBLA0G02800, TBLA0H02260, TBLA0I00110, TBLA0I00430, TBLA0I00650, TBLA0I01140, TBLA0I01520, TBLA0I01730, TBLA0I01740, TBLA0I01750, TBLA0I02830, TBLA0J00620, TBLA0J01150 -> Mixed, incl. GroES-like superfamily, and The canonical retinoid cycle in rods (twilight vision)
TBLA0A04290, TBLA0A10410, TBLA0B00350, TBLA0B00420, TBLA0B00430, TBLA0B00440, TBLA0B02050, TBLA0B03410, TBLA0B03780, TBLA0B05440, TBLA0B05830, TBLA0B06720, TBLA0B07420, TBLA0B08150, TBLA0B08410, TBLA0B09610, TBLA0B09720, TBLA0C01620, TBLA0C02730, TBLA0C03270, TBLA0D01770, TBLA0D03760, TBLA0D05060, TBLA0D05310, TBLA0D05550, TBLA0E01030, TBLA0E02510, TBLA0G01190, TBLA0G01800, TBLA0G02300, TBLA0G02800, TBLA0H02260, TBLA0I00110, TBLA0I00430, TBLA0I01520, TBLA0I01730, TBLA0I01740, TBLA0I01750, TBLA0I02830, TBLA0J01150 -> Mixed, incl. The canonical retinoid cycle in rods (twilight vision), and Galactose metabolic process
TBLA0A04290, TBLA0B00350, TBLA0B02050, TBLA0B05440, TBLA0B05830, TBLA0B07420, TBLA0B08150, TBLA0C01620, TBLA0C03270, TBLA0D03760, TBLA0D05060, TBLA0E01030, TBLA0E02510, TBLA0G01190, TBLA0G01800, TBLA0G02300, TBLA0G02800, TBLA0H02260, TBLA0I00110, TBLA0I01520, TBLA0I01730, TBLA0I01740, TBLA0I01750, TBLA0J01150 -> Mixed, incl. Galactose metabolic process, and Formate/nitrite transporter
TBLA0A04290, TBLA0B00350, TBLA0B02050, TBLA0B05440, TBLA0B05830, TBLA0B08150, TBLA0C03270, TBLA0D03760, TBLA0D05060, TBLA0E02510, TBLA0G01190, TBLA0G01800, TBLA0G02800, TBLA0I00110, TBLA0I01520, TBLA0I01730, TBLA0I01740, TBLA0I01750 -> Mixed, incl. Galactose metabolic process, and Inositolphosphotransferase Aur1/Ipt1
TBLA0A04290, TBLA0B00350, TBLA0B05440, TBLA0B05830, TBLA0B08150, TBLA0C03270, TBLA0D05060, TBLA0E02510, TBLA0G01190, TBLA0I00110, TBLA0I01520 -> Mixed, incl. Inositolphosphotransferase Aur1/Ipt1, and Aldehyde dehydrogenase (NAD+) activity
TBLA0A04290, TBLA0B08150, TBLA0C03270, TBLA0E02510, TBLA0G01190, TBLA0I00110 -> Mixed, incl. Aldehyde dehydrogenase (NAD+) activity, and Diol metabolic process
TBLA0B02050, TBLA0G02800, TBLA0I01730, TBLA0I01740, TBLA0I01750 -> Galactose metabolic process
TBLA0A10410, TBLA0B00420, TBLA0B00440, TBLA0B03410, TBLA0B03780, TBLA0B08410, TBLA0B09610, TBLA0B09720, TBLA0D01770, TBLA0D05550, TBLA0I00430, TBLA0I02830 -> Trans-enoyl reductase-like, and The canonical retinoid cycle in rods (twilight vision)
TBLA0D04340, TBLA0F02830, TBLA0H01700, TBLA0I01480, TBLA0J01180 -> Mixed, incl. Syp1 complex, and 5S rDNA binding
TBLA0B00440, TBLA0B03410, TBLA0B03780, TBLA0B09610, TBLA0B09720, TBLA0D05550 -> The canonical retinoid cycle in rods (twilight vision), and Zinc-binding dehydrogenase
TBLA0A02670, TBLA0A02730, TBLA0A06420, TBLA0A06640, TBLA0A09520, TBLA0B07520, TBLA0B08820, TBLA0B10060, TBLA0D02840, TBLA0E03050, TBLA0E03070, TBLA0E03430, TBLA0E03440, TBLA0F01820, TBLA0I00650, TBLA0I01140 -> Amino acid catabolic process via Ehrlich pathway, and Cinnamyl alcohol dehydrogenase-like
TBLA0A02730, TBLA0A06640, TBLA0B07520, TBLA0B08820, TBLA0B10060, TBLA0D02840, TBLA0E03070, TBLA0E03440, TBLA0F01820, TBLA0I00650, TBLA0I01140 -> Amino acid catabolic process via Ehrlich pathway, and Cinnamyl alcohol dehydrogenase-like
TBLA0A02730, TBLA0A06640, TBLA0B08820, TBLA0D02840, TBLA0E03070, TBLA0I00650 -> Cinnamyl alcohol dehydrogenase-like, and Pyruvate decarboxylase/indolepyruvate decarboxylase-like
TBLA0A06740, TBLA0A09080, TBLA0A09550, TBLA0B02960, TBLA0B09560, TBLA0D00675, TBLA0D05255, TBLA0D05260, TBLA0D05270, TBLA0E00390, TBLA0F01970, TBLA0H02470, TBLA0H03260, TBLA0J00850 -> Aldehyde catabolic process, and FAD binding domain
TBLA0A06740, TBLA0A09080, TBLA0A09550, TBLA0F01970, TBLA0H02470, TBLA0J00850 -> Lactate metabolic process
TBLA0B09560, TBLA0D00675, TBLA0D05255, TBLA0D05270, TBLA0E00390 -> Cellular response to aldehyde
TBLA0B01660, TBLA0B02740, TBLA0B04030, TBLA0B04260, TBLA0B05140, TBLA0B07130, TBLA0B10120, TBLA0C02010, TBLA0C02280, TBLA0C02950, TBLA0C03530, TBLA0C04630, TBLA0C06030, TBLA0C06220, TBLA0D00660, TBLA0D04470, TBLA0E04490, TBLA0F02180, TBLA0F03450, TBLA0G01810, TBLA0G01850, TBLA0G02880, TBLA0H00810, TBLA0H01500, TBLA0H03430, TBLA0I02760, TBLA0I03120, TBLA0I03440, TBLA0J00150, TBLA0J01230 -> Fatty acid metabolism, and Lipoic acid metabolism
TBLA0B02740, TBLA0B04030, TBLA0B04260, TBLA0B05140, TBLA0B07130, TBLA0B10120, TBLA0C02010, TBLA0C02280, TBLA0C03530, TBLA0C04630, TBLA0D00660, TBLA0D04470, TBLA0E04490, TBLA0F02180, TBLA0F03450, TBLA0G01810, TBLA0G01850, TBLA0G02880, TBLA0H00810, TBLA0H01500, TBLA0I03120, TBLA0J00150 -> Fatty acid biosynthesis, and Lipoic acid metabolism
TBLA0B02740, TBLA0B04030, TBLA0B05140, TBLA0B07130, TBLA0B10120, TBLA0C02010, TBLA0C03530, TBLA0C04630, TBLA0D00660, TBLA0D04470, TBLA0E04490, TBLA0F02180, TBLA0G01810, TBLA0G01850, TBLA0G02880, TBLA0H01500, TBLA0I03120 -> Fatty acid biosynthesis, and Phosphopantetheine attachment site
TBLA0B04030, TBLA0C04630, TBLA0E04490, TBLA0F02180, TBLA0G01810 -> Biotin metabolism, and Malonyltransferase activity
TBLA0B02740, TBLA0C02010, TBLA0D00660, TBLA0D04470, TBLA0I03120 -> Long-chain fatty acid metabolic process
TBLA0B04260, TBLA0C02280, TBLA0F03450, TBLA0H00810, TBLA0J00150 -> Lipoic acid metabolism, and FMN-binding split barrel
TBLA0B01660, TBLA0C02950, TBLA0C06220, TBLA0H03430, TBLA0I02760, TBLA0J01230 -> Biosynthesis of unsaturated fatty acids
TBLA0A00630, TBLA0A02010, TBLA0A02340, TBLA0A02825, TBLA0A02835, TBLA0A05380, TBLA0A06510, TBLA0B06340, TBLA0B08080, TBLA0B08920, TBLA0B09920, TBLA0C00260, TBLA0C00700, TBLA0C01690, TBLA0C05400, TBLA0E04040, TBLA0E05040, TBLA0F00680, TBLA0F01720, TBLA0F01980, TBLA0F01990, TBLA0F04280, TBLA0G00590, TBLA0G00890, TBLA0G00960, TBLA0G01120, TBLA0G01970, TBLA0G02950, TBLA0G03100, TBLA0I02220, TBLA0I02300, TBLA0I02370, TBLA0J01410 -> Mixed, incl. Aldo/keto reductase family, and Aldehyde biosynthetic process
TBLA0A06550, TBLA0B01320, TBLA0B04960, TBLA0E01310, TBLA0G02710 -> 5S class rRNA transcription by RNA polymerase III
TBLA0A00630, TBLA0A02010, TBLA0A02340, TBLA0A02825, TBLA0A02835, TBLA0A05380, TBLA0A06510, TBLA0B06340, TBLA0B09920, TBLA0C00260, TBLA0C00700, TBLA0E04040, TBLA0E05040, TBLA0F00680, TBLA0F01720, TBLA0F01980, TBLA0F01990, TBLA0F04280, TBLA0G00960, TBLA0G01120, TBLA0G03100, TBLA0I02300, TBLA0J01410 -> Mixed, incl. Aldo/keto reductase family, and Alditol metabolic process
TBLA0A00630, TBLA0A02010, TBLA0A02825, TBLA0A02835, TBLA0A05380, TBLA0A06510, TBLA0B06340, TBLA0B09920, TBLA0E04040, TBLA0E05040, TBLA0F00680, TBLA0F01720, TBLA0F01980, TBLA0F01990, TBLA0G00960, TBLA0G01120, TBLA0I02300, TBLA0J01410 -> Aldo/keto reductase family, and Alditol metabolic process
